Organism: Cytophaga hutchinsonii ATCC 33406. Proteins placed by automatic annotation (unreviewed entries).

Sub-pathway: isopentenyl diphosphate from 1-deoxy-D-xylulose 5-phosphate
Step 1 of 6: 1-deoxy-D-xylulose-5-phosphate reductoisomerase (EC 1.1.1.267). Genes: dxr (CHU_2996, A0A6N4SUT2)
  2-C-methyl-D-erythritol 4-phosphate + NADP(+) = 1-deoxy-D-xylulose 5-phosphate + NADPH + H(+) [RHEA:13717]
Step 2 of 6: 2-C-methyl-D-erythritol 4-phosphate cytidylyltransferase (EC 2.7.7.60). Genes: ispD (CHU_3100, A0A6N4SVI2)
  2-C-methyl-D-erythritol 4-phosphate + CTP + H(+) = 4-CDP-2-C-methyl-D-erythritol + diphosphate [RHEA:13429]
Step 5 of 6: (E)-4-hydroxy-3-methylbut-2-enyl-diphosphate synthase (flavodoxin) (EC 1.17.7.3); (E)-4-hydroxy-3-methylbut-2-enyl-diphosphate synthase (ferredoxin) (EC 1.17.7.1). Genes: ispG (CHU_2192, A0A6N4SSW7)
  (2E)-4-hydroxy-3-methylbut-2-enyl diphosphate + oxidized [flavodoxin] + H2O + 2 H(+) = 2-C-methyl-D-erythritol 2,4-cyclic diphosphate + reduced [flavodoxin] [RHEA:43604]
  (2E)-4-hydroxy-3-methylbut-2-enyl diphosphate + 2 oxidized [2Fe-2S]-[ferredoxin] + H2O = 2-C-methyl-D-erythritol 2,4-cyclic diphosphate + 2 reduced [2Fe-2S]-[ferredoxin] + H(+) [RHEA:26119]

Pathway: isopentenyl diphosphate biosynthesis via DXP pathway (isoprenoid biosynthesis) in Cytophaga hutchinsonii ATCC 33406.
